One subsystem of KBase model GCF_001488575.1, a genome-scale metabolic model of Halobacterium hubeiense: 7 reactions and 3 genes.
The model file names no subsystems; reactions are grouped by the subsystem or pathway that their identifiers have in BiGG, VMH, KEGG or MetaCyc, so a group may be only a fragment of its pathway.

reaction | equation | compartment | EC | gene rule | PMID
LL-2,6-Diaminoheptanedioate 2-epimerase | LL-2,6-Diaminopimelate <=> meso-2,6-Diaminopimelate | cytosol | 5.1.1.7 | dapF [HHUB_RS02780] | -
meso-2,6-diaminoheptanedioate carboxy-lyase (L-lysine-forming) | H+ + meso-2,6-Diaminopimelate => CO2 + L-Lysine | cytosol | 4.1.1.20 | lysA [HHUB_RS02785] | -
UDP-N-acetylmuramoyl-L-alanyl-D-glutamate:(L)-meso-2,6-diaminoheptanedioate gamma-ligase (ADP-forming) | ATP + meso-2,6-Diaminopimelate + UDP-N-acetylmuramoyl-L-alanyl-D-glutamate => ADP + Phosphate + H+ + UDP-N-acetylmuramoyl-L-alanyl-D-gamma-glutamyl-meso-2-6-diaminopimelate | cytosol | 6.3.2.13 | - | -
UDP-N-acetylmuramoyl-L-alanyl-D-glutamyl-meso-2,6-diaminoheptanedioate:D-alanyl-D-alanine ligase(ADP-forming) | ATP + Ala-Ala + UDP-N-acetylmuramoyl-L-alanyl-D-gamma-glutamyl-meso-2-6-diaminopimelate => ADP + Phosphate + H+ + UDP-N-acetylmuramoyl-L-alanyl-D-glutamyl-6-carboxy-L-lysyl-D-alanyl- D-alanine | cytosol | 6.3.2.10, 6.3.2.15 | - | -
rxn03012 | L-2-Amino-6-oxopimelate => H2O + H+ + tetrahydrodipicolinate | cytosol | 3.5.99.- | - | -
Succinyl-CoA:2,3,4,5-tetrahydropyridine-2,6-dicarboxylate N-succinyltransferase | CoA + N-Succinyl-L-2-amino-6-oxopimelate => H2O + Succinyl-CoA + tetrahydrodipicolinate | cytosol | 2.3.1.117 | HHUB_RS02790 | -
2,3,4,5-Tetrahydrodipicolinate:NADP+ oxidoreductase | NADPH + H+ + Dihydrodipicolinate => NADP + tetrahydrodipicolinate | cytosol | 1.3.1.26 | - | -

Genes: dapF, lysA, HHUB_RS02790

Subsystem: Lysine biosynthesis